Pathway: Biosynthesis of various antibiotics - Clostridium caseinilyticum
KEGG pathway ccak00998
Organism: Clostridium caseinilyticum (Prokaryotes > Bacteria > Clostridia > Clostridium)
The steps and any description are KEGG's general ones. This genome's genes are matched to them by orthology.
Only part of this genome's gene assignments is listed here.
Class: Metabolism > Biosynthesis of other secondary metabolites

## Reactions
  Anthraniloyl-CoA => 2-Methylquinolin-4-ol. Anthraniloyl-CoA + 2 Malonyl-CoA <=> 2-Methylquinolin-4-ol + 3 CO2 + 3 CoA (R12049, EC 2.3.1.-). Catalysed by acyl carrier protein: acpP (ACFLKC_11045), acpP (ACFLKC_17525).
